Peptidoglycan biosynthesis in Clavibacter michiganensis

Class: Cell wall biogenesis. Proteins placed by automatic annotation (unreviewed entries).

Member: D-alanine--D-alanine ligase (EC 6.3.2.4). Genes: ddl_2 (BFL37_13800, A0A251YHL7), ddl_1 (BFL37_08255, A0A251YKK3)
  2 D-alanine + ATP = D-alanyl-D-alanine + ADP + phosphate + H(+) [RHEA:11224]
Member: UDP-N-acetylmuramate dehydrogenase (EC 1.3.1.98). Genes: murB (BFL37_12895, A0A251YH29)
  UDP-N-acetyl-alpha-D-muramate + NADP(+) = UDP-N-acetyl-3-O-(1-carboxyvinyl)-alpha-D-glucosamine + NADPH + H(+) [RHEA:12248]
Member: glutamate racemase (EC 5.1.1.3). Genes: racE (BFL37_07980, A0A251YL05)
  L-glutamate = D-glutamate [RHEA:12813]
Member: UDP-N-acetylmuramoyl-L-alanine--D-glutamate ligase (EC 6.3.2.9). Genes: murD (BFL37_01330, A0A251YUX3)
  UDP-N-acetyl-alpha-D-muramoyl-L-alanine + D-glutamate + ATP = UDP-N-acetyl-alpha-D-muramoyl-L-alanyl-D-glutamate + ADP + phosphate + H(+) [RHEA:16429]
Member: UDP-N-acetylglucosamine 1-carboxyvinyltransferase (EC 2.5.1.7). Genes: murA1 (BFL37_08240, A0A251YKP0)
  phosphoenolpyruvate + UDP-N-acetyl-alpha-D-glucosamine = UDP-N-acetyl-3-O-(1-carboxyvinyl)-alpha-D-glucosamine + phosphate [RHEA:18681]
Member: UDP-N-acetylmuramate--L-alanine ligase (EC 6.3.2.8). Genes: murC (BFL37_01345, A0A251YUS0)
  UDP-N-acetyl-alpha-D-muramate + L-alanine + ATP = UDP-N-acetyl-alpha-D-muramoyl-L-alanine + ADP + phosphate + H(+) [RHEA:23372]
Member: UDP-N-acetylmuramoyl-tripeptide--D-alanyl-D-alanine ligase (EC 6.3.2.10). Genes: murF (BFL37_01320, A0A251YUN6)
  D-alanyl-D-alanine + UDP-N-acetyl-alpha-D-muramoyl-L-alanyl-gamma-D-glutamyl-meso-2,6-diaminopimelate + ATP = UDP-N-acetyl-alpha-D-muramoyl-L-alanyl-gamma-D-glutamyl-meso-2,6-diaminopimeloyl-D-alanyl-D-alanine + ADP + phosphate + H(+) [RHEA:28374]
Member: phospho-N-acetylmuramoyl-pentapeptide-transferase (EC 2.7.8.13). Genes: mraY (BFL37_01325, A0A251YV57)
  UDP-N-acetyl-alpha-D-muramoyl-L-alanyl-gamma-D-glutamyl-meso-2,6-diaminopimeloyl-D-alanyl-D-alanine + di-trans,octa-cis-undecaprenyl phosphate = di-trans,octa-cis-undecaprenyl diphospho-N-acetyl-alpha-D-muramoyl-L-alanyl-D-glutamyl-meso-2,6-diaminopimeloyl-D-alanyl-D-alanine + UMP [RHEA:28386]
Member: undecaprenyldiphospho-muramoylpentapeptide beta-N-acetylglucosaminyltransferase (EC 2.4.1.227). Genes: murG (BFL37_01340, A0A251YUQ9)
  di-trans,octa-cis-undecaprenyl diphospho-N-acetyl-alpha-D-muramoyl-L-alanyl-D-glutamyl-meso-2,6-diaminopimeloyl-D-alanyl-D-alanine + UDP-N-acetyl-alpha-D-glucosamine = di-trans,octa-cis-undecaprenyl diphospho-[N-acetyl-alpha-D-glucosaminyl-(1->4)]-N-acetyl-alpha-D-muramoyl-L-alanyl-D-glutamyl-meso-2,6-diaminopimeloyl-D-alanyl-D-alanine + UDP + H(+) [RHEA:31227]
Member: lipid II isoglutaminyl synthase (glutamine-hydrolyzing) (EC 6.3.5.13); glutaminase (EC 3.5.1.2). Genes: gatD (BFL37_01810, A0A251YTS8)
  beta-D-GlcNAc-(1->4)-Mur2Ac(oyl-L-Ala-gamma-D-Glu-L-Lys-D-Ala-D-Ala)-di-trans,octa-cis-undecaprenyl diphosphate + L-glutamine + ATP + H2O = beta-D-GlcNAc-(1->4)-Mur2Ac(oyl-L-Ala-D-isoglutaminyl-L-Lys-D-Ala-D-Ala)-di-trans,octa-cis-undecaprenyl diphosphate + L-glutamate + ADP + phosphate + H(+) [RHEA:57928]
  L-glutamine + H2O = L-glutamate + NH4(+) [RHEA:15889]
Member: lipid II isoglutaminyl synthase (glutamine-hydrolyzing) (EC 6.3.5.13). Genes: murT (BFL37_01805, A0A251YTR9)
  beta-D-GlcNAc-(1->4)-Mur2Ac(oyl-L-Ala-gamma-D-Glu-L-Lys-D-Ala-D-Ala)-di-trans,octa-cis-undecaprenyl diphosphate + L-glutamine + ATP + H2O = beta-D-GlcNAc-(1->4)-Mur2Ac(oyl-L-Ala-D-isoglutaminyl-L-Lys-D-Ala-D-Ala)-di-trans,octa-cis-undecaprenyl diphosphate + L-glutamate + ADP + phosphate + H(+) [RHEA:57928]
  beta-D-GlcNAc-(1->4)-Mur2Ac(oyl-L-Ala-gamma-D-O-P-Glu-L-Lys-D-Ala-D-Ala)-di-trans,octa-cis-undecaprenyl diphosphate + NH4(+) = beta-D-GlcNAc-(1->4)-Mur2Ac(oyl-L-Ala-D-isoglutaminyl-L-Lys-D-Ala-D-Ala)-di-trans,octa-cis-undecaprenyl diphosphate + phosphate + H(+) [RHEA:57932]
  beta-D-GlcNAc-(1->4)-Mur2Ac(oyl-L-Ala-gamma-D-Glu-L-Lys-D-Ala-D-Ala)-di-trans,octa-cis-undecaprenyl diphosphate + ATP = beta-D-GlcNAc-(1->4)-Mur2Ac(oyl-L-Ala-gamma-D-O-P-Glu-L-Lys-D-Ala-D-Ala)-di-trans,octa-cis-undecaprenyl diphosphate + ADP [RHEA:59488]
Other members. Genes: murE (BFL37_01315, A0A251YUP0)
